Organism: Micromonospora pattaloongensis. Proteins placed by automatic annotation (unreviewed entries).

Member: gamma-glutamyltransferase (EC 2.3.2.2); glutathione gamma-glutamate hydrolase (EC 3.4.19.13). Genes: SAMN05444365_101162 (A0A1H3FUA1)
  an N-terminal (5-L-glutamyl)-[peptide] + an alpha-amino acid = 5-L-glutamyl amino acid + an N-terminal L-alpha-aminoacyl-[peptide] [RHEA:23904]
  glutathione + H2O = L-cysteinylglycine + L-glutamate [RHEA:28807]
  an S-substituted glutathione + H2O = an S-substituted L-cysteinylglycine + L-glutamate [RHEA:59468]

Pathway: glutathione metabolism (sulfur metabolism) in Micromonospora pattaloongensis.
